Lysine degradation - Sanguibacter biliveldensis
KEGG pathway sbil00310
Organism: Sanguibacter biliveldensis (Prokaryotes > Bacteria > Actinomycetota > Sanguibacter)
The steps and any description are KEGG's general ones. This genome's genes are matched to them by orthology.
Only part of this genome's gene assignments is listed here.
Class: Metabolism > Amino acid metabolism

Reactions:
5-Oxopentanoate <=> Glutarate. 5-Oxopentanoate + NAD+ + H2O <=> Glutarate + NADH + H+ (R02401, EC 1.2.1.20). Catalysed by succinate-semialdehyde dehydrogenase / glutarate-semialdehyde dehydrogenase: SANBI_002288, SANBI_002825.
Acetoacetyl-CoA => Acetyl-CoA. 2 Acetyl-CoA <=> CoA + Acetoacetyl-CoA (R00238, EC 2.3.1.9). Catalysed by acetyl-CoA C-acetyltransferase: SANBI_003401.
Enzyme N6-(dihydrolipoyl)lysine => Enzyme N6-(lipoyl)lysine. Enzyme N6-(dihydrolipoyl)lysine + NAD+ <=> Enzyme N6-(lipoyl)lysine + NADH + H+ (R07618, EC 1.8.1.4). Catalysed by dihydrolipoyl dehydrogenase: lpdA (SANBI_001473).
